Organism: Asparagus officinalis
Source: MapMan bin assignment (PLAZA 5.0)

Genes assigned to this bin (2):
- evm.TU.AsparagusV1_03.1673.V1.1
- evm.TU.AsparagusV1_07.3544.V1.1

MapMan bin: RNA processing > organelle machinery > plastidial mRNA stabilisation > ribonucleoprotein (CP29)
Identifier: 16.11.2.1
Parent bin: RNA processing > organelle machinery > plastidial mRNA stabilisation
